Organism: Tetradesmus obliquus. Proteins placed by automatic annotation (unreviewed entries).

Member: prostaglandin-E synthase (EC 5.3.99.3). Genes: BQ4739_LOCUS12130 (A0A383W310)
  prostaglandin H2 = prostaglandin E2 [RHEA:12893]
  prostaglandin H2 = (12S)-hydroxy-(5Z,8E,10E)-heptadecatrienoate + malonaldehyde [RHEA:48644]

Pathway: prostaglandin biosynthesis (lipid metabolism) in Tetradesmus obliquus.
